One subsystem of AGORA2 Bacillus megaterium SF185, a genome-scale metabolic model of Bacillus megaterium SF185, version 2.01: 5 reactions and 5 genes.

- Dimethylallyl diphosphate + Isopentenyl diphosphate -> Geranyl diphosphate + Diphosphate in the cytosol. Dimethylallyltranstransferase (EC 2.5.1.1), encoded by unknown genes and Bacillus_megaterium_SF185__.RAST.CDS.5016. Rhea 22411; KEGG R01658; MetaNetX MNXR97512.
- Geranyl diphosphate + Isopentenyl diphosphate -> Farnesyl diphosphate + Diphosphate in the cytosol. Geranyltranstransferase (EC 2.5.1.10), encoded by unknown genes and Bacillus_megaterium_SF185__.RAST.CDS.5016. Rhea 19364; KEGG R02003; MetaNetX MNXR99634.
- 2 Farnesyl diphosphate -> Dehydrosqualene + 2 Diphosphate in the cytosol. farnesyl-diphosphate:farnesyl-diphosphate farnesyltransferase (4,4-diapophytoene forming), encoded by Bacillus_megaterium_SF185__.RAST.CDS.590. MetaNetX MNXR67183.
- Farnesyl diphosphate + Isopentenyl diphosphate -> 2-trans,6-trans,10-trans-geranylgeranyl diphosphate(3-) + Diphosphate in the cytosol. Farnesyltranstransferase (EC 2.5.1.29), encoded by Bacillus_megaterium_SF185__.RAST.CDS.4886 or Bacillus_megaterium_SF185__.RAST.CDS.4888. MetaNetX MNXR55435.
- Farnesyl diphosphate + Isopentenyl diphosphate -> Diphosphate + trans,trans,cis-Geranylgeranyl diphosphate in the cytosol. Farnesyltranstransferase (Trans, Trans, Cis-Geranylgeranyl Diphosphate-Generating) (EC 2.5.1.-), encoded by Bacillus_megaterium_SF185__.RAST.CDS.4714. MetaNetX MNXR99666.

Subsystem: Cholesterol metabolism